Reactions with no subsystem in Enterococcus faecalis ERR2221203
Subsystem of AGORA2 Enterococcus faecalis ERR2221203, a genome-scale metabolic model of Enterococcus faecalis ERR2221203, version 2.01. It holds 11 reactions and 11 genes.

1. ATP synthase (four protons for one ATP) (ATPS4), EC 3.6.3.14
   ADP [cytosol] + 4 H+ [extracellular space] + phosphate [cytosol] → ATP [cytosol] + H2O [cytosol] + 3 H+ [cytosol]
   Genes: unknown gene and ERR2221203.contigs.RAST.CDS.1312 and unknown gene and ERR2221203.contigs.RAST.CDS.1314 and unknown gene and ERR2221203.contigs.RAST.CDS.1313 and unknown gene and ERR2221203.contigs.RAST.CDS.1315 and ERR2221203.contigs.RAST.CDS.1316

2. cytochrome oxidase bd (ubiquinol-8: 2 protons) (CYTBD), EC 1.10.3.14
   2 H+ [cytosol] + 0.5 O2 [cytosol] + Ubiquinol-8 [cytosol] → H2O [cytosol] + 2 H+ [extracellular space] + Ubiquinone-8 [cytosol]
   Genes: (ERR2221203.contigs.RAST.CDS.1781 and ERR2221203.contigs.RAST.CDS.1780) or unknown genes and ERR2221203.contigs.RAST.CDS.1779 and ERR2221203.contigs.RAST.CDS.1778)

3. frdo (FRDO), EC 1.18.1.2
   Reduced ferredoxin + NADP+ → Oxidized ferredoxin + H+ + NADPH  (cytosol)

4. hydrogenase (ubiquinone-8: 2 protons) (HYD1), EC 1.12.99.6
   Hydrogen [cytosol] + 2 H+ [cytosol] + Ubiquinone-8 [cytosol] → 2 H+ [extracellular space] + Ubiquinol-8 [cytosol]
   Genes: unknown genes and ERR2221203.contigs.RAST.CDS.1781 and unknown genes

5. NADH dehydrogenase (ubiquinone-8 ) (NADH5), EC 1.6.5.3
   H+ + NADH + Ubiquinone-8 → NAD+ + Ubiquinol-8  (cytosol)
   Genes: ERR2221203.contigs.RAST.CDS.1775 or ERR2221203.contigs.RAST.CDS.722

6. cytochrome oxidase bd (menaquinol-8: 2 protons) (CYTBD2), EC 1.10.3.12
   2 H+ [cytosol] + Menaquinol 8 [cytosol] + 0.5 O2 [cytosol] → H2O [cytosol] + 2 H+ [extracellular space] + Menaquinone 8 [cytosol]
   Genes: ERR2221203.contigs.RAST.CDS.1781 or ERR2221203.contigs.RAST.CDS.1780

7. NADH dehydrogenase (menaquinone-8 & 0 protons) (NADH10), EC 1.6.5.3
   H+ + Menaquinone 8 + NADH → Menaquinol 8 + NAD+  (cytosol)
   Genes: ERR2221203.contigs.RAST.CDS.722 or ERR2221203.contigs.RAST.CDS.1775

8. Trimethylamine N-oxide reductase (menaquinol 8) (TMAOR1), EC 1.6.6.9
   H+ + Menaquinol 8 + Trimethylamine N-oxide → H2O + Menaquinone 8 + trimethylamine  (cytosol)

9. bio1
   0.0030965 10-Formyltetrahydrofolate + 0.0030965 2-Demethylmenaquinone 8 + 0.0030965 5-Methyltetrahydrofolate + 0.0030965 acyl carrier protein + 0.025011 Peptidoglycan polymer (n subunits) + 0.0030965 Adenosylcobalamin + 0.42793 L-alanine + 0.0030965 S-Adenosyl-L-methionine + 0.2467 L-arginine + 0.20083 L-asparagine + 0.20083 L-aspartate + 40.1102 ATP + 0.0030965 calcium(2+) + 0.0030965 Chloride + 0.010648 cardiolipin (tetraoctadecanoyl, n-C18:0) + 0.010648 cardiolipin (14-methyl-hexadecanoyl, anteiso-C17) + 0.010648 cardiolipin (15-methyl-hexadecanoyl, iso-C17) + 0.0030965 CoA + 0.0030965 Co2+ + 0.084104 CTP + 0.0030965 Cu2+ + 0.076147 L-cysteine + 0.0201 dATP + 0.011946 dCTP + 0.011946 dGTP + DNA replication + 0.0201 dTTP + 0.0030965 FAD + 0.0030965 Fe2+ + 0.0030965 Fe3+ + 0.21909 L-glutamine + 0.21909 L-glutamate + 0.50987 Glycine + 0.001806 glycerol teichoic acid (n=45), linked, unsubstituted + 0.001806 glycerol teichoic acid (n=45), linked, D-ala substituted + 0.001806 glycerol teichoic acid (n=45), linked, glucose substituted + 0.0030965 Reduced glutathione + 0.13541 GTP + 35.5403 H2O + 0.079264 L-histidine + 0.2418 L-isoleucine + 0.0030965 potassium + 0.37539 L-leucine + 0.28544 L-lysine + 0.1278 L-methionine + 0.0030965 magnesium + 0.0030965 Mn2+ + 0.0030965 Menaquinone 8 + 0.0030965 NAD+ + 0.0030965 NADP+ + 0.010648 phosphatidylethanolamine (dioctadecanoyl, n-C18:0) + 0.010648 Phosphatidylethanolamine (14-methyl-hexadecanoyl, anteiso-C17) + 0.010648 Phosphatidylethanolamine (15-methyl-hexadecanoyl, iso-C17) + 0.010648 Phosphatidylglycerol (dioctadecanoyl, n-C18:0) + 0.010648 Phosphatidylglycerol (14-methyl-hexadecanoyl, anteiso-C17) + 0.010648 Phosphatidylglycerol (15-methyl-hexadecanoyl, iso-C17) + 0.15452 L-phenylalanine + 0.0030965 Protoheme + 0.18435 L-proline + Protein biosynthesis + 0.0030965 Putrescine + 0.0030965 Pyridoxal 5-phosphate + 0.0030965 Ubiquinone-8 + 0.0030965 Riboflavin + RNA transcription + 0.17946 L-serine + 0.0030965 Siroheme + 0.0030965 sulfate + 0.0030965 Spermidine + 0.001885 minor teichoic acid (acetylgalactosamine glucose phosphate, n=30) + 0.0030965 5,6,7,8-Tetrahydrofolate + 0.0030965 Thiamine diphosphate + 0.21107 L-threonine + 0.047202 L-tryptophan + 0.12068 L-tyrosine + 0.025011 Undecaprenyl diphosphate + 0.090832 UTP + 0.35223 L-valine + 0.0030965 Zinc → 0.025011 Peptidoglycan polymer (n-1 subunits) + 40 ADP + 0.0030965 apoprotein + Produced biomass + 0.0030965 Cobinamide + 0.0030965 5,6-Dimethylbenzimidazole + 40 H+ + 39.9969 phosphate + 0.48461 Diphosphate  (cytosol)

10. NADH dehydrogenase (demethylmenaquinone-8 & 0 protons) (NADH9), EC 1.6.5.3
   2-Demethylmenaquinone 8 + H+ + NADH → 2-Demethylmenaquinol 8 + NAD+  (cytosol)
   Genes: ERR2221203.contigs.RAST.CDS.1775 or ERR2221203.contigs.RAST.CDS.722

11. Trimethylamine N-oxide reductase (demethylmenaquinol 8) (TMAOR2), EC 1.6.6.9
   2-Demethylmenaquinol 8 + H+ + Trimethylamine N-oxide → 2-Demethylmenaquinone 8 + H2O + trimethylamine  (cytosol)